# Carbapenem biosynthesis - Roseiflexus sp. RS-1
KEGG pathway rrs00332
Organism: Roseiflexus sp. RS-1 (Prokaryotes > Bacteria > Chloroflexota > Roseiflexus)
Projected from a reference pathway through KEGG orthologs, so not all of it need apply to this organism.
Class: Metabolism > Biosynthesis of other secondary metabolites

Reactions
* L-Glutamate => L-Glutamyl 5-phosphate. ATP + L-Glutamate <=> ADP + L-Glutamyl 5-phosphate (R00239, EC 2.7.2.11). Catalysed by glutamate 5-kinase: RoseRS_0762.
* L-Glutamyl 5-phosphate => L-Glutamate 5-semialdehyde. L-Glutamate 5-semialdehyde + Orthophosphate + NADP+ <=> L-Glutamyl 5-phosphate + NADPH + H+ (R03313, EC 1.2.1.41). Catalysed by glutamate-5-semialdehyde dehydrogenase: RoseRS_0763.
